Pathway: Glycine, serine and threonine metabolism - Termitidicoccus mucosus
KEGG pathway tmv00260
Organism: Termitidicoccus mucosus (Prokaryotes > Bacteria > Verrucomicrobiota > Termitidicoccus)
Genes are placed on KEGG's reference pathway by orthology. The organism may not use every step.
Class: Metabolism > Amino acid metabolism

Serine is derived from 3-phospho-D-glycerate, an intermediate of glycolysis, and glycine is derived from serine. Threonine is an essential amino acid, which animals cannot synthesize. In bacteria and plants, threonine is derived from aspartate.

## Threonine biosynthesis, aspartate => homoserine => threonine (module M00018, complete in this genome)
Step 1: L-Aspartate => 4-Phospho-L-aspartate. ATP + L-Aspartate <=> ADP + 4-Phospho-L-aspartate (R00480, EC 2.7.2.4). Catalysed by aspartate kinase: OH491_21340.
Step 2: 4-Phospho-L-aspartate => L-Aspartate 4-semialdehyde. L-Aspartate 4-semialdehyde + Orthophosphate + NADP+ <=> 4-Phospho-L-aspartate + NADPH + H+ (R02291, EC 1.2.1.11). Catalysed by aspartate-semialdehyde dehydrogenase: OH491_05070.
Step 3: L-Aspartate 4-semialdehyde <=> L-Homoserine. L-Homoserine + NAD+ <=> L-Aspartate 4-semialdehyde + NADH + H+ (R01773, EC 1.1.1.3). Catalysed by homoserine dehydrogenase: OH491_26220. Alternatively: L-Homoserine + NADP+ <=> L-Aspartate 4-semialdehyde + NADPH + H+ (R01775, EC 1.1.1.3). Catalysed by homoserine dehydrogenase: OH491_26220.
Step 4: L-Homoserine => O-Phospho-L-homoserine. ATP + L-Homoserine <=> ADP + O-Phospho-L-homoserine (R01771, EC 2.7.1.39). Catalysed by phosphoserine / homoserine phosphotransferase: thrH (OH491_00945).
Step 5: O-Phospho-L-homoserine => L-Threonine. O-Phospho-L-homoserine + H2O <=> L-Threonine + Orthophosphate (R01466, EC 4.2.3.1). Catalysed by threonine synthase: thrC (OH491_07935).

## Glycine cleavage system (module M00621, complete in this genome)
Step 1: Glycine + Lipoylprotein <=> [Protein]-S8-aminomethyldihydrolipoyllysine + CO2 (R03425, EC 1.4.4.2). Catalysed by glycine cleavage system P protein (glycine dehydrogenase): gcvP (OH491_06975).
Step 2: [Protein]-S8-aminomethyldihydrolipoyllysine + Tetrahydrofolate <=> Dihydrolipoylprotein + 5,10-Methylenetetrahydrofolate + Ammonia (R04125, EC 2.1.2.10). Catalysed by glycine cleavage system T protein (aminomethyltransferase): gcvT (OH491_23445).
Step 3: Dihydrolipoylprotein => Lipoylprotein. Dihydrolipoylprotein + NAD+ <=> Lipoylprotein + NADH + H+ (R03815, EC 1.8.1.4). Catalysed by dihydrolipoyl dehydrogenase: lpdA (OH491_09585), lpdA (OH491_10740).
Step 4: From the substrate of step 2: Glycine + Tetrahydrofolate => Ammonia + 5,10-Methylenetetrahydrofolate. Glycine + Tetrahydrofolate + NAD+ <=> 5,10-Methylenetetrahydrofolate + Ammonia + CO2 + NADH + H+ (R01221, EC 1.4.1.27). Catalysed by glycine cleavage system P protein (glycine dehydrogenase): gcvP; dihydrolipoyl dehydrogenase: lpdA; glycine cleavage system T protein (aminomethyltransferase): gcvT; glycine cleavage system H protein: gcvH (OH491_23450).

## Serine biosynthesis, glycerate-3P => serine (module M00020, partly present)
Step 1: 3-Phospho-D-glycerate <=> 3-Phosphonooxypyruvate. 3-Phospho-D-glycerate + NAD+ <=> 3-Phosphonooxypyruvate + NADH + H+ (R01513, EC 1.1.1.95). Catalysed by D-3-phosphoglycerate dehydrogenase / 2-oxoglutarate reductase: OH491_08690, serA (OH491_25785).
Step 2: 3-Phosphonooxypyruvate <=> O-Phospho-L-serine. Reaction R04173. No gene is listed for this step.
Step 3: O-Phospho-L-serine => L-Serine. O-Phospho-L-serine + H2O <=> L-Serine + Orthophosphate (R00582, EC 3.1.3.3). Catalysed by phosphoserine / homoserine phosphotransferase: thrH.

## Further reactions
Glycine <=> L-Serine. 5,10-Methylenetetrahydrofolate + Glycine + H2O <=> Tetrahydrofolate + L-Serine (R00945, EC 2.1.2.1). Catalysed by glycine hydroxymethyltransferase: OH491_05545.
L-Serine => Pyruvate. L-Serine <=> Pyruvate + Ammonia (R00220, EC 4.3.1.17, 4.3.1.19). Catalysed by L-serine dehydratase: sdaAB (OH491_01935), sdaAA (OH491_01940); threonine dehydratase: OH491_14490.
Glycine <=> L-2-Amino-3-oxobutanoic acid. Acetyl-CoA + Glycine <=> CoA + L-2-Amino-3-oxobutanoic acid (R00371, EC 2.3.1.29). Catalysed by glycine C-acetyltransferase: OH491_15600.
L-Threonine => 2-Oxobutanoate. L-Threonine <=> 2-Oxobutanoate + Ammonia (R00996, EC 4.3.1.19). Catalysed by threonine dehydratase: OH491_14490.
L-Serine => Phosphatidylserine. CDP-diacylglycerol + L-Serine <=> CMP + Phosphatidylserine (R01800, EC 2.7.8.8). Catalysed by CDP-diacylglycerol---serine O-phosphatidyltransferase: pssA (OH491_15030).
L-Serine => L-Tryptophan. L-Serine + Indoleglycerol phosphate <=> L-Tryptophan + D-Glyceraldehyde 3-phosphate + H2O (R02722, EC 4.2.1.20). Catalysed by tryptophan synthase alpha chain: trpA (OH491_00725); tryptophan synthase beta chain: trpB (OH491_00490), trpB (OH491_12975).
D-Glycerate <=> Hydroxypyruvate. D-Glycerate + NAD+ <=> Hydroxypyruvate + NADH + H+ (R01388, EC 1.1.1.29). Catalysed by glycerate dehydrogenase: OH491_24135.
D-Glycerate => 2-Phospho-D-glycerate. D-Glycerate + ATP <=> 2-Phospho-D-glycerate + ADP (R08572, EC 2.7.1.165). Catalysed by glycerate 2-kinase: OH491_14520.
2-Phospho-D-glycerate <=> 3-Phospho-D-glycerate (R01518, EC 5.4.2.12). Catalysed by 2,3-bisphosphoglycerate-independent phosphoglycerate mutase: gpmI (OH491_13110).

## Modules complete in this genome
Threonine biosynthesis, aspartate => homoserine => threonine (M00018)
Glycine cleavage system (M00621)
